Lipopolysaccharide Biosynthesis / Recycling in Chlamydia trachomatis 434 Bu
Subsystem of EMBL GEMs Chlamydia trachomatis 434 Bu, a genome-scale metabolic model of Chlamydia trachomatis 434 Bu. It holds 15 reactions and 11 genes.
The model file names no subsystems; reactions are grouped by the subsystem or pathway that their identifiers have in BiGG, VMH, KEGG or MetaCyc, so a group may be only a fragment of its pathway.

1. 3-deoxy -D-manno-octulosonic -acid 8-phosphate synthase (KDOPS), EC 2.5.1.55
   D-Arabinose 5-phosphate + H2O + Phosphoenolpyruvate => 3-Deoxy-D-manno-octulosonate 8-phosphate + Phosphate  (cytosol)
   Genes: YP_001654115.1

2. 3-deoxy-manno-octulosonate-8-phosphatase (KDOPP), EC 3.1.3.45
   H2O + 3-Deoxy-D-manno-octulosonate 8-phosphate => 3-Deoxy-D-manno-2-octulosonate + Phosphate  (cytosol)

3. 3-deoxy-manno-octulosonate cytidylyltransferase (KDOCT2), EC 2.7.7.38
   CTP + 3-Deoxy-D-manno-2-octulosonate => CMP-3-deoxy-D-manno-octulosonate + Diphosphate  (cytosol)
   Genes: YP_001654510.1

4. 3-deoxy-D-manno-octulosonic acid transferase (MOAT), EC 2.4.99.12
   CMP-3-deoxy-D-manno-octulosonate + 2,3,2'3'-Tetrakis(beta-hydroxymyristoyl)-D-glucosaminyl-1,6-beta-D-glucosamine 1,4'-bisphosphate => CMP + H+ + KDO-lipid IV(A)  (cytosol)
   Genes: YP_001654536.1

5. 3-deoxy-D-manno-octulosonic acid transferase (MOAT2), EC 2.4.99.13
   CMP-3-deoxy-D-manno-octulosonate + KDO-lipid IV(A) => CMP + H+ + KDO(2)-lipid IV(A)  (cytosol)
   Genes: YP_001654536.1

6. Endotoxin Synthesis (lauroyl transferase) (EDTXS1), EC 2.3.1.241
   Dodecanoyl-ACP (n-C12:0ACP) + KDO(2)-lipid IV(A) => Acyl carrier protein + KDO(2)-lipid IV(A) with laurate  (cytosol)
   Genes: YP_001654349.1

7. UDP-N-acetylglucosamine acyltransferase (UAGAAT), EC 2.3.1.129
   (R)-3-Hydroxytetradecanoyl-[acyl-carrier protein] + UDP-N-acetyl-D-glucosamine <=> Acyl carrier protein + UDP-3-O-(3-hydroxytetradecanoyl)-N-acetylglucosamine  (cytosol)
   Genes: YP_001654864.1 or (YP_001654565.1 and YP_001654864.1)

8. UDP-3-O-acetylglucosamine deacetylase (UHGADA), EC 3.5.1.108
   H2O + UDP-3-O-(3-hydroxytetradecanoyl)-N-acetylglucosamine => Acetate + UDP-3-O-(3-hydroxytetradecanoyl)-D-glucosamine  (cytosol)
   Genes: YP_001654866.1

9. UDP-3-O-(3-hydroxymyristoyl)glucosamine acyltransferase (U23GAAT), EC 2.3.1.191
   (R)-3-Hydroxytetradecanoyl-[acyl-carrier protein] + UDP-3-O-(3-hydroxytetradecanoyl)-D-glucosamine => Acyl carrier protein + H+ + UDP-2,3-bis(3-hydroxytetradecanoyl)glucosamine  (cytosol)
   Genes: YP_001654572.1

10. Lipid A disaccaride synthase (LPADSS), EC 2.4.1.182
   2,3-Bis(3-hydroxytetradecanoyl)-beta-D-glucosaminyl 1-phosphate + UDP-2,3-bis(3-hydroxytetradecanoyl)glucosamine => H+ + Lipid A Disaccharide + UDP  (cytosol)
   Genes: YP_001654740.1

11. Tetraacyldisaccharide 4'kinase (TDSK), EC 2.7.1.130
   ATP + Lipid A Disaccharide => ADP + H+ + 2,3,2'3'-Tetrakis(beta-hydroxymyristoyl)-D-glucosaminyl-1,6-beta-D-glucosamine 1,4'-bisphosphate  (cytosol)
   Genes: YP_001654731.1

12. UDP-sugar hydrolase (USHD), EC 3.6.1.54
   H2O + UDP-2,3-bis(3-hydroxytetradecanoyl)glucosamine => 2 H+ + 2,3-Bis(3-hydroxytetradecanoyl)-beta-D-glucosaminyl 1-phosphate + UMP  (cytosol)

13. Endotoxin Synthesis (myristoyl transferase) (EDTXS2), EC 2.3.1.243
   KDO(2)-lipid IV(A) with laurate + Myristoyl-ACP (n-C14:0ACP) => Acyl carrier protein + KDO(2)-lipid (A)  (cytosol)

14. Lipid A transport via ABC system (periplasm) (LIPAabcpp)
   ATP [cytosol] + H2O [cytosol] + KDO(2)-lipid (A) [cytosol] => ADP [cytosol] + H+ [cytosol] + Phosphate [cytosol] + KDO(2)-lipid (A) [periplasm]
   Genes: YP_001654593.1

15. Lipid A transport via ABC system (periplasm to extracellular) (LIPAabctex)
   ATP [cytosol] + H2O [cytosol] + KDO(2)-lipid (A) [periplasm] => ADP [cytosol] + H+ [cytosol] + Phosphate [cytosol] + KDO(2)-lipid (A) [extracellular space]

Genes: YP_001654349.1, YP_001654510.1, YP_001654115.1, YP_001654593.1, YP_001654740.1, YP_001654536.1, YP_001654731.1, YP_001654572.1, YP_001654864.1, YP_001654565.1, YP_001654866.1